MapMan bin: Cell cycle organisation > DNA replication > elongation > DNA polymerase delta complex > component POLD3
Species: Brassica oleracea
Database: MapMan bin assignment (PLAZA 5.0)
Identifier: 13.2.3.2.3
Parent bin: Cell cycle organisation > DNA replication > elongation > DNA polymerase delta complex

Genes assigned to this bin (1):
- BolC6t40272H
